Organism: Zea mays
Source: MapMan bin assignment (MapMan store resource 537)

Genes assigned to this bin (6):
LOC100194272, LOC100282309, LOC100283023, Zm00001d003772, Zm00001d042342, Zm00001d042557

MapMan bin: RNA processing > pre-RNA splicing > spliceosome-associated non-snRNP factor activities > splicing factor (SR45a)
Identifier: 16.1.4.3
Parent bin: RNA processing > pre-RNA splicing > spliceosome-associated non-snRNP factor activities
